Pathway: Cysteine and methionine metabolism - Candidatus Vallotiella hemipterorum
KEGG pathway vtr00270
Organism: Candidatus Vallotiella hemipterorum (Prokaryotes > Bacteria > Betaproteobacteria > Vallotiella)
Derived from the reference map by orthology, which does not show that the pathway is active here.
Class: Metabolism > Amino acid metabolism

Cysteine and methionine are sulfur-containing amino acids. Cysteine is synthesized from serine through different pathways in different organism groups. In bacteria and plants, cysteine is converted from serine (via acetylserine) by transfer of hydrogen sulfide. In animals, methionine-derived homocysteine is used as sulfur source and its condensation product with serine (cystathionine) is converted to cysteine. Cysteine is metabolized to pyruvate in multiple routes. Methionine is an essential amino acid, which animals cannot synthesize. In bacteria and plants, methionine is synthesized from aspartate. S-Adenosylmethionine (SAM), synthesized from methionine and ATP, is a methyl group donor in many important transfer reactions including DNA methylation for regulation of gene expression. SAM may also be used to regenerate methionine in the methionine salvage pathway.

Methionine biosynthesis, aspartate => homoserine => methionine (module M00017, partly present):
1. L-Aspartate => 4-Phospho-L-aspartate. ATP + L-Aspartate <=> ADP + 4-Phospho-L-aspartate (R00480, EC 2.7.2.4). Catalysed by aspartate kinase: MYVALT_F_02650.
2. 4-Phospho-L-aspartate => L-Aspartate 4-semialdehyde. L-Aspartate 4-semialdehyde + Orthophosphate + NADP+ <=> 4-Phospho-L-aspartate + NADPH + H+ (R02291, EC 1.2.1.11). Catalysed by aspartate-semialdehyde dehydrogenase: asd (MYVALT_F_02090).
3. L-Aspartate 4-semialdehyde <=> L-Homoserine. L-Homoserine + NAD+ <=> L-Aspartate 4-semialdehyde + NADH + H+ (R01773, EC 1.1.1.3). Catalysed by homoserine dehydrogenase: hom (MYVALT_F_03440). Alternatively: L-Homoserine + NADP+ <=> L-Aspartate 4-semialdehyde + NADPH + H+ (R01775, EC 1.1.1.3). Catalysed by homoserine dehydrogenase: hom.
4. L-Homoserine <=> O-Succinyl-L-homoserine. Reaction R01777. No gene is listed for this step.
5. O-Succinyl-L-homoserine => L-Cystathionine. Reaction R03260. No gene is listed for this step.
6. From the product of step 3: L-Homoserine => O-Phospho-L-homoserine. Reaction R01771. No gene is listed for this step.
7. O-Phospho-L-homoserine => L-Cystathionine. Reaction R13363. No gene is listed for this step.
8. L-Cystathionine => L-Homocysteine. Reaction R01286. No gene is listed for this step.
9. L-Homocysteine => L-Methionine. 5-Methyltetrahydropteroyltri-L-glutamate + L-Homocysteine <=> Tetrahydropteroyltri-L-glutamate + L-Methionine (R04405, EC 2.1.1.14). Catalysed by 5-methyltetrahydropteroyltriglutamate--homocysteine methyltransferase: metE (MYVALT_G_00250).

Methionine degradation (module M00035, partly present):
1. L-Methionine => S-Adenosyl-L-methionine. Orthophosphate + Diphosphate + S-Adenosyl-L-methionine <=> ATP + L-Methionine + H2O (R00177, EC 2.5.1.6). Catalysed by S-adenosylmethionine synthetase: metK (MYVALT_G_00620).
2. S-Adenosyl-L-methionine => S-Adenosyl-L-homocysteine. Reaction R04858. No gene is listed for this step.
3. S-Adenosyl-L-homocysteine => L-Homocysteine. S-Adenosyl-L-homocysteine + H2O <=> Adenosine + L-Homocysteine (R00192, EC 3.13.2.1). Catalysed by adenosylhomocysteinase: ahcY (MYVALT_G_00650).
4. L-Serine + L-Homocysteine => L-Cystathionine. Reaction R01290. No gene is listed for this step.

Further reactions:
* 5'-Methylthioadenosine => S-Methyl-5-thio-D-ribose 1-phosphate. 5'-Methylthioadenosine + Orthophosphate <=> Adenine + S-Methyl-5-thio-D-ribose 1-phosphate (R01402, EC 2.4.2.28). Catalysed by purine-nucleoside/S-methyl-5'-thioadenosine phosphorylase / adenosine deaminase: MYVALT_F_03630.
* 4-Methylthio-2-oxobutanoic acid => L-Methionine. 4-Methylthio-2-oxobutanoic acid + L-Glutamate <=> L-Methionine + 2-Oxoglutarate (R07396, EC 2.6.1.57). Catalysed by aromatic-amino-acid transaminase: tyrB (MYVALT_H_00030).
* 2-Oxobutanoate <=> (S)-2-Aminobutanoate. (S)-2-Aminobutanoate + 2-Oxoglutarate <=> 2-Oxobutanoate + L-Glutamate (R10991, EC 2.6.1.42). Catalysed by branched-chain amino acid aminotransferase: ilvE (MYVALT_G_01750).
* (S)-2-Aminobutanoate => gamma-L-Glutamyl-L-2-aminobutyrate. ATP + L-Glutamate + (S)-2-Aminobutanoate <=> ADP + Orthophosphate + gamma-L-Glutamyl-L-2-aminobutyrate (R10993, EC 6.3.2.2). Catalysed by glutamate---cysteine ligase: gshA (MYVALT_G_00270).
* 3-Phosphonooxypyruvate <=> 3-Phospho-D-glycerate. 3-Phospho-D-glycerate + NAD+ <=> 3-Phosphonooxypyruvate + NADH + H+ (R01513, EC 1.1.1.95). Catalysed by D-3-phosphoglycerate dehydrogenase / 2-oxoglutarate reductase: MYVALT_G_00400.
* (2R)-3-Sulfolactate <=> 3-Sulfopyruvate. (2R)-3-Sulfolactate + NAD+ <=> 3-Sulfopyruvate + NADH + H+ (R07136, EC 1.1.1.37). Catalysed by malate dehydrogenase: mdh (MYVALT_F_01970).

Compounds on the reference map, across all species:
S-Adenosyl-L-methionine; S-Adenosyl-L-homocysteine; Pyruvate; L-Alanine; L-Aspartate; Glutathione; Sulfate; L-Serine; L-Methionine; Sulfite; L-Cysteine; 2-Oxobutanoate; L-Homocysteine; 5'-Methylthioadenosine; 3-Phospho-D-glycerate; L-Homoserine; Hydrogen sulfide; Methanethiol; L-Aspartate 4-semialdehyde; L-Cystine; L-Cysteate; 3-Sulfino-L-alanine; D-Cysteine; Mercaptopyruvate; O-Acetyl-L-serine; O-Phospho-L-serine; O-Acetyl-L-homoserine; O-Phospho-L-homoserine; O-Succinyl-L-homoserine; S-Adenosylmethioninamine; 4-Methylthio-2-oxobutanoic acid; 1-Aminocyclopropane-1-carboxylate; L-Homocystine; Thiocysteine; Dehydroalanine; L-Cystathionine; (S)-2-Aminobutanoate; L-Methionine S-oxide; 4-Phospho-L-aspartate; 5-Methylthio-D-ribose; N-Formylmethionine; 3-Phosphonooxypyruvate; S-Inosyl-L-homocysteine; S-Ribosyl-L-homocysteine; S-Methyl-5-thio-D-ribose 1-phosphate; S-Methyl-5-thio-D-ribulose 1-phosphate; Nicotianamine; Aminoacyl-L-methionine; S-Glutathionyl-L-cysteine; 3-Sulfinylpyruvate; 3-Sulfopyruvate; 3-Mercaptolactate; S-Sulfo-L-cysteine; Ethylene; 3-(Methylthio)propanoate; Sulfur dioxide; 1-Deoxy-D-xylulose 5-phosphate; HSO3-; (S)-3-Sulfolactate; (2R)-3-Sulfolactate; 1,2-Dihydroxy-5-(methylthio)pent-1-en-3-one; 2,3-Diketo-5-methylthiopentyl-1-phosphate; 2-Hydroxy-3-keto-5-methylthiopentenyl-1-phosphate; N-Acyl-L-homoserine lactone; 5'-S-Methyl-5'-thioinosine; gamma-L-Glutamyl-L-2-aminobutyrate; Ophthalmate; S-Methyl-1-thio-D-xylulose 5-phosphate

Related pathways:
* Glycolysis / Gluconeogenesis; Alanine, aspartate and glutamate metabolism; Glycine, serine and threonine metabolism; Valine, leucine and isoleucine biosynthesis; Glutathione metabolism; Pyruvate metabolism; Propanoate metabolism; Pantothenate and CoA biosynthesis; Terpenoid backbone biosynthesis
